23S rRNA modification in Epidermidibacterium keratini EPI-7

Genome GCF_009834025.1 (Actinomycetota); 2 of 12 orthologous groups present.

- RlmN, 23S rRNA A2503 and tRNA A37 adenine C2-methylase RlmN (COG0820; EC 2.1.1.192): EK0264_RS17320 (WP_159546990.1, 372 aa)
- RluA, 23S rRNA- or tRNA-specific pseudouridine synthase RluA (COG0564; EC 5.4.99.28;EC 5.4.99.29): EK0264_RS01700 (WP_192933061.1, 308 aa)
Not found in this genome: RlmE (COG0293), RlmF (COG3129), RlmH (COG1576), RlmJ (COG2961), RlmK (COG1092), RlmL (COG0116), RlmM (COG2933), RlhA (COG0826), MrnC (COG1939), YhaM (COG3481)
